KEGG_SERINE/ARGININE_REPETITIVE_MATRIX_PROTEIN_1
Populus trichocarpa, PlantGSEA

serine/arginine repetitive matrix protein 1

Genes (2):
- Potri.009G036900
- Potri.001G244600
